Organism: Mus musculus (translated from human by orthology)
Evidence: text mining, prediction, high-throughput screens or automatic expansion of pathway diagrams; not curated as such by hand

Text-mined or predicted regulation:
Transcription factors without a cited paper, each regulates transcription of [this gene product]: Arid3a, Batf, Bcl11a, Crem, Hoxa9, Junb, Mef2a, Mef2c, Meis2, Rbpj, Runx3, Stat5a, Terf2, Znf207 [ReMap, DoRothEA confidence D]; Cebpa, Ctcf, E2f1, E2f4, Egr1, Ets1, Fos, Foxa1, Gata2, Hnf4a, Mitf, Stat1, Tfap2c, Znf263 [PAZAR, DoRothEA confidence D]; Vdr [ARACNe-GTEx, PAZAR, DoRothEA confidence D]

Target: Ubac2
Identifier: Q8R1K1
Protein name: Ubiquitin-associated domain-containing protein 2